Virion - Hepatitis viruses - Carettochelys insculpta (pitted-shelled turtle)
KEGG pathway ciz03272
Organism: Carettochelys insculpta (pitted-shelled turtle) (Eukaryotes > Animals > Reptiles > Testudines)
Projected from a reference pathway through KEGG orthologs, so not all of it need apply to this organism.
Only part of this genome's gene assignments is listed here.
Class: Genetic Information Processing > Information processing in viruses

[Genes]
  DPP4 (142016737): (RefSeq) dipeptidyl peptidase 4 [K01278; EC 3.4.14.5]
  EGFR (142009679): (RefSeq) epidermal growth factor receptor [K04361; EC 2.7.10.1]
  CLDN19 (142001018): (RefSeq) claudin-19 [K06087]
  142001267: claudin-7-like [K06087]
  CLDN25 (142001631): (RefSeq) claudin-25 [K06087]
  CLDN7 (142005661): (RefSeq) claudin-7 [K06087]
  CLDN10 (142005797): (RefSeq) claudin-10 isoform X1 [K06087]
  CLDN15 (142005950): (RefSeq) claudin-15 [K06087]
  142006844: claudin-34-like [K06087]
  142006845: claudin-34-like [K06087]
  CLDN14 (142006918): (RefSeq) claudin-14 [K06087]
  142006936: LOW QUALITY PROTEIN: claudin-8-like [K06087]
  CLDN12 (142008896): (RefSeq) claudin-12 [K06087]
  142009354: claudin-34-like [K06087]
  142010799: claudin-8-like [K06087]
  CLDN20 (142011238): (RefSeq) claudin-20 [K06087]
  CLDN22 (142012056): (RefSeq) claudin-22 [K06087]
  142012199: claudin-23-like [K06087]
  142015055: claudin-9-like [K06087]
  142015057: claudin-6-like [K06087]
  CLDN1 (142018296): (RefSeq) claudin-1 [K06087]
  CLDN16 (142018372): (RefSeq) claudin-16 [K06087]
  CLDN18 (142018425): (RefSeq) claudin-18 [K06087]
  CLDN11 (142018426): (RefSeq) claudin-11 [K06087]
  142018431: claudin-19-like [K06087]
  CLDN2 (142020324): (RefSeq) claudin-2 [K06087]
  CLDN5 (142022494): (RefSeq) claudin-5 [K06087]
  CLDN3 (142023039): (RefSeq) claudin-3 [K06087]
  142023066: claudin-4-like [K06087]
  CLDN4 (142023110): (RefSeq) claudin-4 [K06087]
  142025537: claudin-16-like [K06087]
  142002128: occludin [K06088]
  OCLN (142013146): occludin [K06088]
  HSPG2 (142000901): basement membrane-specific heparan sulfate proteoglycan core protein [K06255]
  CD9 (142007127): (RefSeq) CD9 antigen [K06460]
  CD63 (142003338): (RefSeq) CD63 antigen [K06497]
  142017203: CD63 antigen-like [K06497]
  CD81 (142014753): (RefSeq) CD81 antigen [K06508]
  LAMP1 (142011387): (RefSeq) lysosome-associated membrane glycoprotein 1 isoform X1 [K06528]
  LAMP2 (142020262): (RefSeq) lysosome-associated membrane glycoprotein 2 isoform X1 [K06528]
  EPCAM (142011116): (RefSeq) epithelial cell adhesion molecule [K06737]
  TSG101 (142014735): ESCRT-I complex subunit TSG101 [K12183]
  CHMP1B (142020255): charged multivesicular body protein 1 [K12197]
  CHMP1A (142020588): charged multivesicular body protein 1 [K12197]
  PDCD6IP (142009725): programmed cell death 6-interacting protein [K12200]
  LDLR (142002947): low-density lipoprotein receptor [K12473]
  SCARB1 (142022485): scavenger receptor class B, member 1 [K13885]
  CHMP7 (142004184): charged multivesicular body protein 7 [K15053]
  IST1 (142020679): vacuolar protein sorting-associated protein IST1 [K19476]
